Two-component system - Candidatus Nanosynbacter lyticus
KEGG pathway sox02020
Organism: Candidatus Nanosynbacter lyticus (Prokaryotes > Bacteria > Bacteria incertae sedis > Nanosynbacter)
Projected from a reference pathway through KEGG orthologs, so not all of it need apply to this organism.
Class: Environmental Information Processing > Signal transduction

Genes
* TM7x_01055: chemotaxis protein CheY [K07657]
* TM7x_01320: hypothetical protein [K07652; EC 2.7.13.3]
* TM7x_00005: chromosomal replication initiator protein DnaA [K02313]
* TM7x_02325: malate dehydrogenase [K00027; EC 1.1.1.38]
* TM7x_00450: hypothetical protein [K02650]
* TM7x_02975: hypothetical protein [K02650]
